Purine biosynthesis in Nostoc PCC 7120 FACHB-418

Genome GCF_000009705.1 (Cyanobacteriota); 18 of 20 orthologous groups present.

- PurF, Glutamine phosphoribosylpyrophosphate amidotransferase (COG0034; EC 2.4.2.14): PCC7120DELTA_RS19985 (WP_010997795.1, 499 aa)
  5-phospho-beta-D-ribosylamine + L-glutamate + diphosphate = 5-phospho-alpha-D-ribose 1-diphosphate + L-glutamine + H2O
- PurD, Phosphoribosylamine-glycine ligase (COG0151; EC 6.3.4.13): PCC7120DELTA_RS19270 (WP_010997660.1, 425 aa)
  5-phospho-beta-D-ribosylamine + glycine + ATP = N(1)-(5-phospho-beta-D-ribosyl)glycinamide + ADP + phosphate + H(+)
- PurN, Folate-dependent phosphoribosylglycinamide formyltransferase (COG0299; EC 2.1.2.2): PCC7120DELTA_RS05810 (WP_044522749.1, 218 aa)
  N(1)-(5-phospho-beta-D-ribosyl)glycinamide + (6R)-10-formyltetrahydrofolate = N(2)-formyl-N(1)-(5-phospho-beta-D-ribosyl)glycinamide + (6S)-5,6,7,8-tetrahydrofolate + H(+)
- PurT, Formate-dependent phosphoribosylglycinamide formyltransferase (COG0027; EC 2.1.2.-): PCC7120DELTA_RS08325 (WP_010995471.1, 391 aa)
- PurU, Formyltetrahydrofolate hydrolase (COG0788; EC 3.5.1.10): PCC7120DELTA_RS09930 (WP_010995792.1, 284 aa)
  (6R)-10-formyltetrahydrofolate + H2O = (6S)-5,6,7,8-tetrahydrofolate + formate + H(+)
- PurL1, Phosphoribosylformylglycinamidine (FGAM) synthase, synthetase domain (COG0046; EC 6.3.5.3): PCC7120DELTA_RS19990 (WP_010997796.1, 782 aa)
  N(2)-formyl-N(1)-(5-phospho-beta-D-ribosyl)glycinamide + L-glutamine + ATP + H2O = 2-formamido-N(1)-(5-O-phospho-beta-D-ribosyl)acetamidine + L-glutamate + ADP + phosphate + H(+)
- PurL2, Phosphoribosylformylglycinamidine (FGAM) synthase, glutamine amidotransferase domain (COG0047; EC 6.3.5.3): PCC7120DELTA_RS14200 (WP_010996631.1, 224 aa)
  N(2)-formyl-N(1)-(5-phospho-beta-D-ribosyl)glycinamide + L-glutamine + ATP + H2O = 2-formamido-N(1)-(5-O-phospho-beta-D-ribosyl)acetamidine + L-glutamate + ADP + phosphate + H(+)
- PurS, Phosphoribosylformylglycinamidine (FGAM) synthase, PurS subunit (COG1828; EC 6.3.5.3): PCC7120DELTA_RS14195 (WP_010996630.1, 92 aa)
  N(2)-formyl-N(1)-(5-phospho-beta-D-ribosyl)glycinamide + L-glutamine + ATP + H2O = 2-formamido-N(1)-(5-O-phospho-beta-D-ribosyl)acetamidine + L-glutamate + ADP + phosphate + H(+)
- PurM, Phosphoribosylaminoimidazole (AIR) synthetase (COG0150; EC 6.3.3.1): PCC7120DELTA_RS19345 (WP_010997675.1, 425 aa)
  2-formamido-N(1)-(5-O-phospho-beta-D-ribosyl)acetamidine + ATP = 5-amino-1-(5-phospho-beta-D-ribosyl)imidazole + ADP + phosphate + H(+)
- PurK, Phosphoribosylaminoimidazole carboxylase (NCAIR synthetase) (COG0026; EC 6.3.4.18): PCC7120DELTA_RS15490 (WP_010996895.1, 380 aa)
  5-amino-1-(5-phospho-beta-D-ribosyl)imidazole + hydrogencarbonate + ATP = 5-carboxyamino-1-(5-phospho-D-ribosyl)imidazole + ADP + phosphate + 2 H(+)
- PurE, Phosphoribosylcarboxyaminoimidazole (NCAIR) mutase (COG0041; EC 5.4.99.18): PCC7120DELTA_RS06805 (WP_010995163.1, 175 aa)
  5-carboxyamino-1-(5-phospho-D-ribosyl)imidazole + H(+) = 5-amino-1-(5-phospho-D-ribosyl)imidazole-4-carboxylate
- PurC, Phosphoribosylaminoimidazole-succinocarboxamide (SAICAR) synthase (COG0152; EC 6.3.2.6): PCC7120DELTA_RS13195 (WP_010996425.1, 245 aa)
  5-amino-1-(5-phospho-D-ribosyl)imidazole-4-carboxylate + L-aspartate + ATP = (2S)-2-[5-amino-1-(5-phospho-beta-D-ribosyl)imidazole-4-carboxamido]succinate + ADP + phosphate + 2 H(+)
- PurB, Adenylosuccinate lyase (COG0015; EC 4.3.2.2): PCC7120DELTA_RS18710 (WP_010997545.1, 431 aa)
  (1) N(6)-(1,2-dicarboxyethyl)-AMP = fumarate + AMP. (2) (2S)-2-[5-amino-1-(5-phospho-beta-D-ribosyl)imidazole-4-carboxamido]succinate = 5-amino-1-(5-phospho-beta-D-ribosyl)imidazole-4-carboxamide + fumarate
- PurH, Phosphoribosylaminoimidazolecarboxamide formyltransferase (AICAR transformylase) (COG0138; EC 2.1.2.3): PCC7120DELTA_RS17220 (WP_010997244.1, 506 aa)
  (6R)-10-formyltetrahydrofolate + 5-amino-1-(5-phospho-beta-D-ribosyl)imidazole-4-carboxamide = 5-formamido-1-(5-phospho-D-ribosyl)imidazole-4-carboxamide + (6S)-5,6,7,8-tetrahydrofolate
- PurA, Adenylosuccinate synthase (COG0104; EC 6.3.4.4): PCC7120DELTA_RS25520 (WP_044522336.1, 447 aa)
  IMP + L-aspartate + GTP = N(6)-(1,2-dicarboxyethyl)-AMP + GDP + phosphate + 2 H(+)
- GuaB, IMP dehydrogenase/GMP reductase (COG0516; EC 1.1.1.205): PCC7120DELTA_RS02235 (WP_010994228.1, 387 aa)
  IMP + NAD(+) + H2O = XMP + NADH + H(+)
- GuaA1, GMP synthase, glutamine amidotransferase domain (COG0518; EC 6.3.5.2): PCC7120DELTA_RS15985 (WP_010996997.1, 540 aa)
  XMP + L-glutamine + ATP + H2O = GMP + L-glutamate + AMP + diphosphate + 2 H(+)
- GuaA2, GMP synthase, PP-ATPase domain/subunit (COG0519; EC 6.3.5.2): PCC7120DELTA_RS15985 (WP_010996997.1, 540 aa)
  XMP + L-glutamine + ATP + H2O = GMP + L-glutamate + AMP + diphosphate + 2 H(+)
Not found in this genome: PurP (COG1759), PurO (COG3363)
